MapMan bin: RNA processing > pre-mRNA splicing > spliceosome assembly and disassembly > RNA helicase activities > RNA helicase (Prp2)
Species: Setaria viridis
Database: MapMan bin assignment (PLAZA 5.0)
Identifier: 16.2.7.1.5
Parent bin: RNA processing > pre-mRNA splicing > spliceosome assembly and disassembly > RNA helicase activities

Genes assigned to this bin (2):
- LOC117850335 (pre-mRNA-splicing factor ATP-dependent RNA helicase DEAH1)
- LOC117849857 (pre-mRNA-splicing factor ATP-dependent RNA helicase DEAH1)
